One subsystem of AGORA2 Methyloversatilis universalis EHg5, a genome-scale metabolic model of Methyloversatilis universalis EHg5, version 2.01: 5 reactions and 2 genes.
Reactions are grouped by the subsystem they have in other AGORA2 strains.

- Menaquinone 8 [cytoplasm] + Nitrous oxide [periplasm] → H2O [periplasm] + Menaquinol 8 [cytoplasm] + Nitrogen [periplasm]. Nitrous-oxide reductase (Menaquinol), periplasmatic, no gene assigned.
- NADH + 2 Nitric oxide + 2 O2 → H+ + NAD+ + 2 Nitrate in the cytoplasm. nitric oxide dioxygenase (EC 1.14.12.17), encoded by 999628.3.2370_87.peg.
- H+ + NADH + Nitrate → H2O + NAD+ + Nitrite in the cytoplasm. nitrate reductase NADH (EC 1.7.1.1), encoded by 999628.3.1635_34.peg.
- H+ + NADPH + Nitrate → H2O + NADP+ + Nitrite in the cytoplasm. nitrate reductase NADPH (EC 1.7.1.3), encoded by 999628.3.1635_34.peg.
- NADPH + 2 Nitric oxide + 2 O2 → H+ + NADP+ + 2 Nitrate in the cytoplasm. nitric oxide dioxygenase (EC 1.14.12.17), encoded by 999628.3.2370_87.peg.

Subsystem: Nitrogen metabolism